# Fatty acid biosynthesis - Methyloprofundus sp. INp10_methR40d
KEGG pathway mein00061
Organism: Methyloprofundus sp. INp10_methR40d (Prokaryotes > Bacteria > other Gammaproteobacteria > Methyloprofundus)
Derived from the reference map by orthology, which does not show that the pathway is active here.
Class: Metabolism > Lipid metabolism

[Fatty acid biosynthesis, elongation (module M00083, complete in this genome)]
(1) Acetyl-[acyl-carrier protein] + Malonyl-[acyl-carrier protein] => Acetoacetyl-[acp]. Acetyl-[acyl-carrier protein] + Malonyl-[acyl-carrier protein] <=> Acetoacetyl-[acp] + CO2 + Acyl-carrier protein (R04355, EC 2.3.1.179, 2.3.1.41). Catalysed by 3-oxoacyl-[acyl-carrier-protein] synthase I: methR_P1620, methR_P2553, methR_P3559; 3-oxoacyl-[acyl-carrier-protein] synthase II: methR_P2506.
(2) Acetoacetyl-[acp] <=> (3R)-3-Hydroxybutanoyl-[acyl-carrier protein]. (3R)-3-Hydroxybutanoyl-[acyl-carrier protein] + NADP+ <=> Acetoacetyl-[acp] + NADPH + H+ (R04533, EC 1.1.1.100). Catalysed by 3-oxoacyl-[acyl-carrier protein] reductase: methR_P1604, methR_P2508.
(3) (3R)-3-Hydroxybutanoyl-[acyl-carrier protein] <=> But-2-enoyl-[acyl-carrier protein]. (3R)-3-Hydroxybutanoyl-[acyl-carrier protein] <=> But-2-enoyl-[acyl-carrier protein] + H2O (R04428, EC 4.2.1.59). Catalysed by 3-hydroxyacyl-[acyl-carrier protein] dehydratase / trans-2-decenoyl-[acyl-carrier protein] isomerase: methR_P2554; 3-hydroxyacyl-[acyl-carrier-protein] dehydratase: methR_P2544.
(4) But-2-enoyl-[acyl-carrier protein] <=> Butyryl-[acp]. Butyryl-[acp] + NAD+ <=> But-2-enoyl-[acyl-carrier protein] + NADH + H+ (R04429, EC 1.3.1.9). Catalysed by enoyl-[acyl-carrier protein] reductase I: methR_P0824. Alternatively: Butyryl-[acp] + NADP+ <=> But-2-enoyl-[acyl-carrier protein] + NADPH + H+ (R04430, EC 1.3.1.10). Catalysed by enoyl-[acyl-carrier protein] reductase I: methR_P0824.
(5) Butyryl-[acp] + Malonyl-[acyl-carrier protein] => 3-Oxohexanoyl-[acp]. Butyryl-[acp] + Malonyl-[acyl-carrier protein] <=> 3-Oxohexanoyl-[acp] + CO2 + Acyl-carrier protein (R04952, EC 2.3.1.179, 2.3.1.41). Catalysed by 3-oxoacyl-[acyl-carrier-protein] synthase I: methR_P1620, methR_P2553, methR_P3559; 3-oxoacyl-[acyl-carrier-protein] synthase II: methR_P2506.
(6) 3-Oxohexanoyl-[acp] <=> (3R)-3-Hydroxyhexanoyl-[acyl-carrier protein]. (3R)-3-Hydroxyhexanoyl-[acyl-carrier protein] + NADP+ <=> 3-Oxohexanoyl-[acp] + NADPH + H+ (R04953, EC 1.1.1.100). Catalysed by 3-oxoacyl-[acyl-carrier protein] reductase: methR_P1604, methR_P2508.
(7) (3R)-3-Hydroxyhexanoyl-[acyl-carrier protein] <=> trans-Hex-2-enoyl-[acp]. (3R)-3-Hydroxyhexanoyl-[acyl-carrier protein] <=> trans-Hex-2-enoyl-[acp] + H2O (R04954, EC 4.2.1.59). Catalysed by 3-hydroxyacyl-[acyl-carrier protein] dehydratase / trans-2-decenoyl-[acyl-carrier protein] isomerase: methR_P2554; 3-hydroxyacyl-[acyl-carrier-protein] dehydratase: methR_P2544.
(8) trans-Hex-2-enoyl-[acp] <=> Hexanoyl-[acp]. Hexanoyl-[acp] + NAD+ <=> trans-Hex-2-enoyl-[acp] + NADH + H+ (R04955, EC 1.3.1.9). Catalysed by enoyl-[acyl-carrier protein] reductase I: methR_P0824. Alternatively: Hexanoyl-[acp] + NADP+ <=> trans-Hex-2-enoyl-[acp] + NADPH + H+ (R04956, EC 1.3.1.10). Catalysed by enoyl-[acyl-carrier protein] reductase I: methR_P0824.
(9) Hexanoyl-[acp] + Malonyl-[acyl-carrier protein] => 3-Oxooctanoyl-[acp]. Hexanoyl-[acp] + Malonyl-[acyl-carrier protein] <=> 3-Oxooctanoyl-[acp] + CO2 + Acyl-carrier protein (R04957, EC 2.3.1.179, 2.3.1.41). Catalysed by 3-oxoacyl-[acyl-carrier-protein] synthase I: methR_P1620, methR_P2553, methR_P3559; 3-oxoacyl-[acyl-carrier-protein] synthase II: methR_P2506.
(10) 3-Oxooctanoyl-[acp] <=> (3R)-3-Hydroxyoctanoyl-[acyl-carrier protein]. (3R)-3-Hydroxyoctanoyl-[acyl-carrier protein] + NADP+ <=> 3-Oxooctanoyl-[acp] + NADPH + H+ (R04536, EC 1.1.1.100). Catalysed by 3-oxoacyl-[acyl-carrier protein] reductase: methR_P1604, methR_P2508.
(11) (3R)-3-Hydroxyoctanoyl-[acyl-carrier protein] <=> trans-Oct-2-enoyl-[acp]. (3R)-3-Hydroxyoctanoyl-[acyl-carrier protein] <=> trans-Oct-2-enoyl-[acp] + H2O (R04537, EC 4.2.1.59). Catalysed by 3-hydroxyacyl-[acyl-carrier protein] dehydratase / trans-2-decenoyl-[acyl-carrier protein] isomerase: methR_P2554; 3-hydroxyacyl-[acyl-carrier-protein] dehydratase: methR_P2544.
(12) trans-Oct-2-enoyl-[acp] <=> Octanoyl-[acp]. Octanoyl-[acp] + NAD+ <=> trans-Oct-2-enoyl-[acp] + NADH + H+ (R04958, EC 1.3.1.9). Catalysed by enoyl-[acyl-carrier protein] reductase I: methR_P0824. Alternatively: Octanoyl-[acp] + NADP+ <=> trans-Oct-2-enoyl-[acp] + NADPH + H+ (R04959, EC 1.3.1.10). Catalysed by enoyl-[acyl-carrier protein] reductase I: methR_P0824.
(13) Octanoyl-[acp] + Malonyl-[acyl-carrier protein] => 3-Oxodecanoyl-[acp]. Octanoyl-[acp] + Malonyl-[acyl-carrier protein] <=> 3-Oxodecanoyl-[acp] + CO2 + Acyl-carrier protein (R04960, EC 2.3.1.179, 2.3.1.41). Catalysed by 3-oxoacyl-[acyl-carrier-protein] synthase I: methR_P1620, methR_P2553, methR_P3559; 3-oxoacyl-[acyl-carrier-protein] synthase II: methR_P2506.
(14) 3-Oxodecanoyl-[acp] <=> (3R)-3-Hydroxydecanoyl-[acyl-carrier protein]. (3R)-3-Hydroxydecanoyl-[acyl-carrier protein] + NADP+ <=> 3-Oxodecanoyl-[acp] + NADPH (R04534, EC 1.1.1.100). Catalysed by 3-oxoacyl-[acyl-carrier protein] reductase: methR_P1604, methR_P2508.
(15) (3R)-3-Hydroxydecanoyl-[acyl-carrier protein] <=> trans-Dec-2-enoyl-[acp]. (3R)-3-Hydroxydecanoyl-[acyl-carrier protein] <=> trans-Dec-2-enoyl-[acp] + H2O (R04535, EC 4.2.1.59). Catalysed by 3-hydroxyacyl-[acyl-carrier protein] dehydratase / trans-2-decenoyl-[acyl-carrier protein] isomerase: methR_P2554; 3-hydroxyacyl-[acyl-carrier-protein] dehydratase: methR_P2544.
(16) trans-Dec-2-enoyl-[acp] <=> Decanoyl-[acp]. Decanoyl-[acp] + NAD+ <=> trans-Dec-2-enoyl-[acp] + NADH + H+ (R04961, EC 1.3.1.9). Catalysed by enoyl-[acyl-carrier protein] reductase I: methR_P0824. Alternatively: Decanoyl-[acp] + NADP+ <=> trans-Dec-2-enoyl-[acp] + NADPH + H+ (R04962, EC 1.3.1.10). Catalysed by enoyl-[acyl-carrier protein] reductase I: methR_P0824.
(17) Decanoyl-[acp] + Malonyl-[acyl-carrier protein] => 3-Oxododecanoyl-[acp]. Decanoyl-[acp] + Malonyl-[acyl-carrier protein] <=> 3-Oxododecanoyl-[acp] + CO2 + Acyl-carrier protein (R04963, EC 2.3.1.179, 2.3.1.41). Catalysed by 3-oxoacyl-[acyl-carrier-protein] synthase I: methR_P1620, methR_P2553, methR_P3559; 3-oxoacyl-[acyl-carrier-protein] synthase II: methR_P2506.
(18) 3-Oxododecanoyl-[acp] <=> (3R)-3-Hydroxydodecanoyl-[acyl-carrier protein]. (3R)-3-Hydroxydodecanoyl-[acyl-carrier protein] + NADP+ <=> 3-Oxododecanoyl-[acp] + NADPH + H+ (R04964, EC 1.1.1.100). Catalysed by 3-oxoacyl-[acyl-carrier protein] reductase: methR_P1604, methR_P2508.
(19) (3R)-3-Hydroxydodecanoyl-[acyl-carrier protein] <=> trans-Dodec-2-enoyl-[acp]. (3R)-3-Hydroxydodecanoyl-[acyl-carrier protein] <=> trans-Dodec-2-enoyl-[acp] + H2O (R04965, EC 4.2.1.59). Catalysed by 3-hydroxyacyl-[acyl-carrier protein] dehydratase / trans-2-decenoyl-[acyl-carrier protein] isomerase: methR_P2554; 3-hydroxyacyl-[acyl-carrier-protein] dehydratase: methR_P2544.
(20) trans-Dodec-2-enoyl-[acp] <=> Dodecanoyl-[acyl-carrier protein]. Dodecanoyl-[acyl-carrier protein] + NAD+ <=> trans-Dodec-2-enoyl-[acp] + NADH + H+ (R04724, EC 1.3.1.9). Catalysed by enoyl-[acyl-carrier protein] reductase I: methR_P0824. Alternatively: Dodecanoyl-[acyl-carrier protein] + NADP+ <=> trans-Dodec-2-enoyl-[acp] + NADPH + H+ (R04725, EC 1.3.1.10). Catalysed by enoyl-[acyl-carrier protein] reductase I: methR_P0824.
(21) Dodecanoyl-[acyl-carrier protein] + Malonyl-[acyl-carrier protein] => 3-Oxotetradecanoyl-[acp]. Dodecanoyl-[acyl-carrier protein] + Malonyl-[acyl-carrier protein] <=> 3-Oxotetradecanoyl-[acp] + CO2 + Acyl-carrier protein (R04726, EC 2.3.1.179, 2.3.1.41). Catalysed by 3-oxoacyl-[acyl-carrier-protein] synthase I: methR_P1620, methR_P2553, methR_P3559; 3-oxoacyl-[acyl-carrier-protein] synthase II: methR_P2506.
(22) 3-Oxotetradecanoyl-[acp] <=> (3R)-3-Hydroxytetradecanoyl-[acyl-carrier protein]. (3R)-3-Hydroxytetradecanoyl-[acyl-carrier protein] + NADP+ <=> 3-Oxotetradecanoyl-[acp] + NADPH + H+ (R04566, EC 1.1.1.100). Catalysed by 3-oxoacyl-[acyl-carrier protein] reductase: methR_P1604, methR_P2508.
(23) (3R)-3-Hydroxytetradecanoyl-[acyl-carrier protein] <=> trans-Tetradec-2-enoyl-[acp]. (3R)-3-Hydroxytetradecanoyl-[acyl-carrier protein] <=> trans-Tetradec-2-enoyl-[acp] + H2O (R04568, EC 4.2.1.59). Catalysed by 3-hydroxyacyl-[acyl-carrier protein] dehydratase / trans-2-decenoyl-[acyl-carrier protein] isomerase: methR_P2554; 3-hydroxyacyl-[acyl-carrier-protein] dehydratase: methR_P2544.
(24) trans-Tetradec-2-enoyl-[acp] <=> Tetradecanoyl-[acp]. Tetradecanoyl-[acp] + NAD+ <=> trans-Tetradec-2-enoyl-[acp] + NADH + H+ (R04966, EC 1.3.1.9). Catalysed by enoyl-[acyl-carrier protein] reductase I: methR_P0824. Alternatively: Tetradecanoyl-[acp] + NADP+ <=> trans-Tetradec-2-enoyl-[acp] + NADPH + H+ (R04967, EC 1.3.1.10). Catalysed by enoyl-[acyl-carrier protein] reductase I: methR_P0824.
(25) Tetradecanoyl-[acp] + Malonyl-[acyl-carrier protein] => 3-Oxohexadecanoyl-[acp]. Tetradecanoyl-[acp] + Malonyl-[acyl-carrier protein] <=> 3-Oxohexadecanoyl-[acp] + CO2 + Acyl-carrier protein (R04968, EC 2.3.1.179, 2.3.1.41). Catalysed by 3-oxoacyl-[acyl-carrier-protein] synthase I: methR_P1620, methR_P2553, methR_P3559; 3-oxoacyl-[acyl-carrier-protein] synthase II: methR_P2506.
(26) 3-Oxohexadecanoyl-[acp] <=> (3R)-3-Hydroxypalmitoyl-[acyl-carrier protein]. (3R)-3-Hydroxypalmitoyl-[acyl-carrier protein] + NADP+ <=> 3-Oxohexadecanoyl-[acp] + NADPH + H+ (R04543, EC 1.1.1.100). Catalysed by 3-oxoacyl-[acyl-carrier protein] reductase: methR_P1604, methR_P2508.
(27) (3R)-3-Hydroxypalmitoyl-[acyl-carrier protein] <=> trans-Hexadec-2-enoyl-[acp]. (3R)-3-Hydroxypalmitoyl-[acyl-carrier protein] <=> trans-Hexadec-2-enoyl-[acp] + H2O (R04544, EC 4.2.1.59). Catalysed by 3-hydroxyacyl-[acyl-carrier protein] dehydratase / trans-2-decenoyl-[acyl-carrier protein] isomerase: methR_P2554; 3-hydroxyacyl-[acyl-carrier-protein] dehydratase: methR_P2544.
(28) trans-Hexadec-2-enoyl-[acp] <=> Hexadecanoyl-[acp]. Hexadecanoyl-[acp] + NAD+ <=> trans-Hexadec-2-enoyl-[acp] + NADH + H+ (R04969, EC 1.3.1.9). Catalysed by enoyl-[acyl-carrier protein] reductase I: methR_P0824. Alternatively: Hexadecanoyl-[acp] + NADP+ <=> trans-Hexadec-2-enoyl-[acp] + NADPH + H+ (R04970, EC 1.3.1.10). Catalysed by enoyl-[acyl-carrier protein] reductase I: methR_P0824.

[Fatty acid biosynthesis, initiation (module M00082, complete in this genome)]
(1) Acetyl-CoA <=> Malonyl-CoA. ATP + Acetyl-CoA + HCO3- <=> ADP + Orthophosphate + Malonyl-CoA (R00742, EC 6.4.1.2). Catalysed by acetyl-CoA carboxylase, biotin carboxylase subunit: methR_P0165; acetyl-CoA carboxylase carboxyl transferase subunit alpha: methR_P2663; acetyl-CoA carboxylase carboxyl transferase subunit beta: methR_P1440; acetyl-CoA carboxylase biotin carboxyl carrier protein: methR_P0166.
(2) Malonyl-CoA => Malonyl-[acyl-carrier protein]. Malonyl-CoA + Acyl-carrier protein <=> CoA + Malonyl-[acyl-carrier protein] (R01626, EC 2.3.1.39). Catalysed by [acyl-carrier-protein] S-malonyltransferase: methR_P2509.
(3) From the substrate of step 1: Acetyl-CoA => Acetyl-[acyl-carrier protein]. Reaction R01624. No gene is listed for this step.
(4) Acetyl-[acyl-carrier protein] + Malonyl-[acyl-carrier protein] => Acetoacetyl-[acp]. Reaction R04355 (methR_P1620, methR_P2553, methR_P3559, methR_P2506), as in step 1 of module M00083.
- Alternative to steps 3-4: Acetyl-CoA + Malonyl-[acyl-carrier protein] => Acetoacetyl-[acp]. Acetyl-CoA + Malonyl-[acyl-carrier protein] <=> Acetoacetyl-[acp] + CoA + CO2 (R10707, EC 2.3.1.180). Catalysed by 3-oxoacyl-[acyl-carrier-protein] synthase III: methR_P2510.

[Further reactions]
- Hexadecanoic acid => Palmitoyl-CoA. ATP + Hexadecanoic acid + CoA <=> AMP + Palmitoyl-CoA + Diphosphate (R01280, EC 6.2.1.3). Catalysed by long-chain-fatty-acid---CoA ligase: methR_P1612.
- Acyl-[acyl-carrier protein] + Malonyl-[acyl-carrier protein] => 3-Oxoacyl-[acyl-carrier protein]. Acyl-[acyl-carrier protein] + Malonyl-[acyl-carrier protein] <=> 3-Oxoacyl-[acyl-carrier protein] + CO2 + Acyl-carrier protein (R02768, EC 2.3.1.179, 2.3.1.41). Catalysed by 3-oxoacyl-[acyl-carrier-protein] synthase I: methR_P1620, methR_P2553, methR_P3559; 3-oxoacyl-[acyl-carrier-protein] synthase II: methR_P2506.
- 3-Oxoacyl-[acyl-carrier protein] <=> (3R)-3-Hydroxyacyl-[acyl-carrier protein]. (3R)-3-Hydroxyacyl-[acyl-carrier protein] + NADP+ <=> 3-Oxoacyl-[acyl-carrier protein] + NADPH + H+ (R02767, EC 1.1.1.100). Catalysed by 3-oxoacyl-[acyl-carrier protein] reductase: methR_P1604, methR_P2508.
- (3R)-3-Hydroxyacyl-[acyl-carrier protein] <=> trans-2,3-Dehydroacyl-[acyl-carrier protein]. (3R)-3-Hydroxyacyl-[acyl-carrier protein] <=> trans-2,3-Dehydroacyl-[acyl-carrier protein] + H2O (R10208, EC 4.2.1.59). Catalysed by 3-hydroxyacyl-[acyl-carrier protein] dehydratase / trans-2-decenoyl-[acyl-carrier protein] isomerase: methR_P2554; 3-hydroxyacyl-[acyl-carrier-protein] dehydratase: methR_P2544.
- trans-2,3-Dehydroacyl-[acyl-carrier protein] <=> Acyl-[acyl-carrier protein]. Acyl-[acyl-carrier protein] + NAD+ <=> trans-2,3-Dehydroacyl-[acyl-carrier protein] + NADH + H+ (R01403, EC 1.3.1.9). Catalysed by enoyl-[acyl-carrier protein] reductase I: methR_P0824.
- trans-2,3-Dehydroacyl-[acyl-carrier protein] <=> Acyl-[acyl-carrier protein]. Acyl-[acyl-carrier protein] + NADP+ <=> trans-2,3-Dehydroacyl-[acyl-carrier protein] + NADPH + H+ (R01404, EC 1.3.1.10). Catalysed by enoyl-[acyl-carrier protein] reductase I: methR_P0824.
- Hexadecanoyl-[acp] + Malonyl-[acyl-carrier protein] => 3-Oxostearoyl-[acp]. Hexadecanoyl-[acp] + Malonyl-[acyl-carrier protein] <=> 3-Oxostearoyl-[acp] + Acyl-carrier protein + CO2 (R07762, EC 2.3.1.179, 2.3.1.41). Catalysed by 3-oxoacyl-[acyl-carrier-protein] synthase I: methR_P1620, methR_P2553, methR_P3559; 3-oxoacyl-[acyl-carrier-protein] synthase II: methR_P2506.
- 3-Oxostearoyl-[acp] <=> (3R)-3-Hydroxyoctadecanoyl-[acyl-carrier protein]. 3-Oxostearoyl-[acp] + NADPH + H+ <=> (3R)-3-Hydroxyoctadecanoyl-[acyl-carrier protein] + NADP+ (R07763, EC 1.1.1.100). Catalysed by 3-oxoacyl-[acyl-carrier protein] reductase: methR_P1604, methR_P2508.
- (3R)-3-Hydroxyoctadecanoyl-[acyl-carrier protein] <=> (2E)-Octadecenoyl-[acp]. (3R)-3-Hydroxyoctadecanoyl-[acyl-carrier protein] <=> (2E)-Octadecenoyl-[acp] + H2O (R07764, EC 2.3.1.-, 4.2.1.-). Catalysed by 3-hydroxyacyl-[acyl-carrier-protein] dehydratase: methR_P2544.
- (2E)-Octadecenoyl-[acp] <=> Octadecanoyl-[acyl-carrier protein]. (2E)-Octadecenoyl-[acp] + NADH + H+ <=> Octadecanoyl-[acyl-carrier protein] + NAD+ (R07765, EC 1.3.1.9). Catalysed by enoyl-[acyl-carrier protein] reductase I: methR_P0824.
- trans-Dec-2-enoyl-[acp] <=> cis-Dec-3-enoyl-[acp] (R07639, EC 5.3.3.14). Catalysed by 3-hydroxyacyl-[acyl-carrier protein] dehydratase / trans-2-decenoyl-[acyl-carrier protein] isomerase: methR_P2554.
- Long-chain fatty acid => Long-chain acyl-CoA. ATP + Long-chain fatty acid + CoA <=> AMP + Diphosphate + Long-chain acyl-CoA (R00390, EC 6.2.1.3). Catalysed by long-chain-fatty-acid---CoA ligase: methR_P1612.

[Other genes on the map]
- methR_P1502: acyl carrier protein [K02078]
- methR_P1609: acyl carrier protein [K02078]
- methR_P1616: acyl carrier protein [K02078]
- methR_P2507: acyl carrier protein [K02078]

[Modules complete in this genome]
- beta-Oxidation, acyl-CoA synthesis (M00086)
- Fatty acid biosynthesis, initiation (M00082)
- Fatty acid biosynthesis, elongation (M00083)
